L-methionine biosynthesis via salvage pathway in Burkholderia diffusa

Class: Amino-acid biosynthesis. Proteins placed by automatic annotation (unreviewed entries).

Other members. Genes: BDI24065_00953 (A0A6P2I2H5)
